Tetrahydrofolate interconversion in Longimycelium tulufanense

Class: One-carbon metabolism. Proteins placed by automatic annotation (unreviewed entries).

Member: glycine hydroxymethyltransferase (EC 2.1.2.1). Genes: glyA (GCM10012275_02870, A0A8J3C5W1), glyA (GCM10012275_14930, A0A8J3FTW5), glyA (GCM10012275_15560, A0A8J3FUQ7)
  (6R)-5,10-methylene-5,6,7,8-tetrahydrofolate + glycine + H2O = (6S)-5,6,7,8-tetrahydrofolate + L-serine [RHEA:15481]
Member: methylenetetrahydrofolate reductase (NADH) (EC 1.5.1.54); methylenetetrahydrofolate reductase [NAD(P)H] (EC 1.5.1.20). Genes: metF (GCM10012275_35790, A0A8J3CHE6)
  (6S)-5-methyl-5,6,7,8-tetrahydrofolate + NAD(+) = (6R)-5,10-methylene-5,6,7,8-tetrahydrofolate + NADH + H(+) [RHEA:19821]
Member: methylenetetrahydrofolate dehydrogenase (NADP(+)) (EC 1.5.1.5); methenyltetrahydrofolate cyclohydrolase (EC 3.5.4.9). Genes: folD (GCM10012275_32830, A0A8J3FX53)
  (6R)-5,10-methylene-5,6,7,8-tetrahydrofolate + NADP(+) = (6R)-5,10-methenyltetrahydrofolate + NADPH [RHEA:22812]
  (6R)-5,10-methenyltetrahydrofolate + H2O = (6R)-10-formyltetrahydrofolate + H(+) [RHEA:23700]
